Phosphatidylethanolamine biosynthesis in Nocardia fluminea

Class: Phospholipid metabolism. Proteins placed by automatic annotation (unreviewed entries).

Sub-pathway: phosphatidylethanolamine from CDP-diacylglycerol
Step 2 of 2: phosphatidylserine decarboxylase (EC 4.1.1.65). Genes: psd (ATK86_3488, A0A2N3VBV1)
  a 1,2-diacyl-sn-glycero-3-phospho-L-serine + H(+) = a 1,2-diacyl-sn-glycero-3-phosphoethanolamine + CO2 [RHEA:20828]
